Glycerol degradation via glycerol kinase pathway in Haloarcula rubripromontorii

Class: Polyol metabolism. Proteins placed by automatic annotation (unreviewed entries).

Sub-pathway: sn-glycerol 3-phosphate from glycerol
Step 1 of 1: glycerol kinase (EC 2.7.1.30). Genes: glpK (AMS69_09940, A0A0M9AJK8)
  glycerol + ATP = sn-glycerol 3-phosphate + ADP + H(+) [RHEA:21644]

Sub-pathway: glycerone phosphate from sn-glycerol 3-phosphate (anaerobic route)
Step 1 of 1: glycerol-3-phosphate dehydrogenase (EC 1.1.5.3). Genes: AMS69_09950 (A0A0N0BNP2)
  a quinone + sn-glycerol 3-phosphate = dihydroxyacetone phosphate + a quinol [RHEA:18977]
